MapMan bin: Cell wall organisation > hemicellulose > arabinogalactan > biosynthesis
Species: Populus trichocarpa
Database: MapMan bin assignment (PLAZA 5.0)
Identifier: 21.2.5.1
Parent bin: Cell wall organisation > hemicellulose > arabinogalactan
Child terms with annotated genes: Cell wall organisation > hemicellulose > arabinogalactan > biosynthesis > beta-1,3-galactosyltransferase (12); Cell wall organisation > hemicellulose > arabinogalactan > biosynthesis > beta-1,6-galactosyltransferase (2); Cell wall organisation > hemicellulose > arabinogalactan > biosynthesis > beta-1,6-glucuronosyltransferase (3); Cell wall organisation > hemicellulose > arabinogalactan > biosynthesis > beta-1,3-arabinofuranosyltransferase (RAY) (2)

Cell wall organisation > hemicellulose > arabinogalactan > biosynthesis > beta-1,3-galactosyltransferase (12):
LOC7490710, LOC18111240, LOC7472355, LOC7463186, LOC7468503, LOC7455031, LOC18108398, LOC7479048, LOC7462260, LOC7458303, LOC7460926, LOC18095505

Cell wall organisation > hemicellulose > arabinogalactan > biosynthesis > beta-1,6-galactosyltransferase (2):
- LOC7470447 (beta-1,6-galactosyltransferase GALT29A)
- LOC7474950 (beta-1,6-galactosyltransferase GALT29A)

Cell wall organisation > hemicellulose > arabinogalactan > biosynthesis > beta-1,6-glucuronosyltransferase (3):
- LOC7468681 (beta-glucuronosyltransferase GlcAT14C)
- LOC7482437 (beta-glucuronosyltransferase GlcAT14B)
- LOC7494077 (beta-glucuronosyltransferase GlcAT14B)

Cell wall organisation > hemicellulose > arabinogalactan > biosynthesis > beta-1,3-arabinofuranosyltransferase (RAY) (2):
LOC7460755, LOC7469046
